Organism: Natronogracilivirga saccharolytica. Proteins placed by automatic annotation (unreviewed entries).

Sub-pathway: adenosylcobalamin from cob(II)yrinate a,c-diamide
Step 2 of 7: corrinoid adenosyltransferase (EC 2.5.1.17). Genes: NATSA_13030 (A0A8J7RP39)
  2 cob(II)yrinate a,c diamide + reduced [electron-transfer flavoprotein] + 2 ATP = 2 adenosylcob(III)yrinate a,c-diamide + 2 triphosphate + oxidized [electron-transfer flavoprotein] + 3 H(+) [RHEA:11528]
  2 cob(II)alamin + reduced [electron-transfer flavoprotein] + 2 ATP = 2 adenosylcob(III)alamin + 2 triphosphate + oxidized [electron-transfer flavoprotein] + 3 H(+) [RHEA:28671]

Pathway: adenosylcobalamin biosynthesis (cofactor biosynthesis) in Natronogracilivirga saccharolytica.
